Chlamydomonas reinhardtii: enzymatic reactions outside pathways, EC 2.4

Source: ChlamyCyc

Reactions:
- GDP-α-D-mannose + a 1-phosphatidyl-1D-myo-inositol => a 2-O-(α-D-mannosyl)-1-phosphatidyl-1D-myo-inositol + H+ + GDP (EC 2.4.1.345; 2.4.1.57-RXN)
   enzyme: phosphatidylinositol 2-α-mannosyltransferase, encoded by Cre09.g386732; evidence: computational
- GDP-β-L-fucose + a β-D-GlcNAc-(1→2)-α-D-Man-(1→3)-[β-D-GlcNAc-(1→2)-α-D-Man-(1→6)]-[β-D-Xyl-(1→2)]-β-D-Man-(1→4)-β-D-GlcNAc-(1→4)-β-D-GlcNAc}-N-Asn-[protein] => a β-D-GlcNAc-(1→2)-α-D-Man-(1→3)-[β-D-GlcNAc-(1→2)-α-D-Man-(1→6)]-[β-D-Xyl-(1→2)]-β-D-Man-(1→4)-β-D-GlcNAc-(1→4)-[α-L-Fuc-(1→3)]-β-D-GlcNAc}-N-Asn-[protein] + H+ + GDP (EC 2.4.1.214; RXN-19009)
   enzyme: glycoprotein 3-α-L-fucosyltransferase, encoded by Cre18.g749697; evidence: computational
- UDP-α-D-glucose + a 1,2-diacyl-sn-glycerol => a 1,2-diacyl-3-O-(β-D-glucopyranosyl)-sn-glycerol + UDP + H+ (EC 2.4.1.336; RXN-16648)
   enzyme: diacylglycerol β-glucosyltransferase, encoded by Cre13.g585301; evidence: computational
- sucrose + a (1→6)-α-D-glucan <=> D-fructofuranose + a (1→6)-α-D-glucan (EC 2.4.1.5, 2.4.1.125; 2.4.1.125-RXN)
   enzyme: Dextransucrase, encoded by Cre07.g325730, Cre12.g538250, Cre15.g639200; evidence: computational
- UDP-α-D-xylose + Man3GlcNAc4-[protein] => a β-D-GlcNAc-(1→2)-α-D-Man-(1→3)-[β-D-GlcNAc-(1→2)-α-D-Man-(1→6)]-[β-D-Xyl-(1→2)]-β-D-Man-(1→4)-β-D-GlcNAc-(1→4)-β-D-GlcNAc}-N-Asn-[protein] + H+ + UDP (EC 2.4.2.38; 2.4.2.38-RXN)
   enzyme: glycoprotein 2-β-D-xylosyltransferase, encoded by Cre16.g678997, Cre09.g391282; evidence: computational
- UDP-α-D-glucose + 2,2'-bis-(4-hydroxy-3-methybut-2-enyl)-β,β-carotene => 2,2'-bis-(4-hydroxy-3-methybut-2-enyl)-β,β-carotene monoglucoside + UDP + H+ (EC 2.4.1; RXN-19173)
   enzyme: C.p.450 glucosyltransferase, encoded by Cre16.g678450; evidence: computational
- UDP-α-D-glucuronate + a 3-O-[α-D-GlcNAc-(1→4)-β-D-GlcA-(1→3)-β-D-Gal-(1→3)-β-D-Gal-(1→4)-β-D-Xyl]-L-seryl-[protein] => a 3-O-[β-D-GlcA-(1→3)-α-D-GlcNAc-(1→4)-β-D-GlcA-(1→3)-β-D-Gal-(1→3)-β-D-Gal-(1→4)-β-D-Xyl]-L-seryl-[protein] + UDP + H+ (EC 2.4.1.225; 2.4.1.225-RXN)
   enzyme: N-acetylglucosaminyl-proteoglycan 4-β-glucuronosyltransferase, encoded by Cre13.g564450, Cre12.g508700; evidence: computational
- galactinol + sucrose => myo-inositol + raffinose (EC 2.4.1.82; 2.4.1.82-RXN)
   enzyme: raffinose synthase, encoded by Cre16.g666334; evidence: computational
- UDP-α-D-glucose + decaprenoxanthin monoglucoside => decaprenoxanthin diglucoside + UDP + H+ (EC 2.4.1; RXN-19174)
   enzyme: decaprenoxanthin monoglucoside glucosyltransferase, encoded by Cre16.g678450; evidence: computational
- a very-long-chain inositol phospho-(2'R)-2'-hydroxyphytoceramide + GDP-α-D-mannose => a very-long-chain mannosylinositol phospho-(2'R)-2'-hydroxyphytoceramide + GDP + H+ (EC 2.4.1; RXN3O-663)
   enzyme: inositol phosphorylceramide mannosyltransferase, encoded by Cre11.g478650; evidence: computational
- GDP-α-D-mannose + a glucomannan <=> GDP + a glucomannan (EC 2.4.1.32; 2.4.1.32-RXN)
   enzyme: Glucomannan 4-beta-mannosyltransferase, encoded by Cre06.g268550; evidence: computational
- UDP-α-D-galactose + an N-acetyl-α-D-galactosaminide => a type 3 histo-blood group antigen precursor disaccharide + UDP + H+ (EC 2.4.1.122; RXN-18266)
   enzyme: UDP-Gal:α-D-GalNAc-1,3-α-D-GalNAc-diphosphoundecaprenol β-1,3-galactosyltransferase, encoded by Cre16.g677150, Cre03.g151800; evidence: computational
- GDP-α-D-mannose + Man8GlcNAc2-[protein] (isomer 8A1,2,3B1,3) => Man9GlcNAc2-[protein]  (isomer 8A1,2,3,4B1,4) + GDP + H+ (EC 2.4.1.232; 2.4.1.232-RXN)
   enzyme: initiation-specific α-1,6-mannosyltransferase, encoded by Cre12.g522650, Cre02.g116150; evidence: computational
- UDP-α-D-galactose + an H antigen => a B antigen + UDP + H+ (EC 2.4.1.37; 2.4.1.37-RXN)
   enzyme: H-antigen α-D-galactosaminyltransferase, encoded by Cre07.g340950, Cre04.g217949; evidence: computational
- 2 sucrose <=> 1-kestotriose + D-glucopyranose (EC 2.4.1.99; RXN-1781)
   enzyme: 1-sucrose:sucrose fructosyltransferase, encoded by Cre12.g488000; evidence: computational
- UDP-N-acetyl-α-D-glucosamine + a 3-O-[β-D-GlcA-(1→3)-α-D-GlcNAc-(1→4)-β-D-GlcA-(1→3)-β-D-Gal-(1→3)-β-D-Gal-(1→4)-β-D-Xyl]-L-seryl-[protein] => a 3-O-[α-D-GlcNAc-(1→4)-β-D-GlcA-(1→3)-α-D-GlcNAc-(1→4)-β-D-GlcA-(1→3)-β-D-Gal-(1→3)-β-D-Gal-(1→4)-β-D-Xyl]-L-seryl-[protein] + UDP + H+ (EC 2.4.1.224; 2.4.1.224-RXN)
   enzyme: N-acetylglucosaminyl-proteoglycan 4-β-glucuronosyltransferase, encoded by Cre12.g508700, Cre13.g564450; evidence: computational
- a nucleoside diphosphate-glucose + a 1,4-α-D-glucan <=> a nucleoside diphosphate + a 1,4-α-D-glucan (EC 2.4.1.242; 2.4.1.242-RXN)
   enzyme: NDP-glucose--starch glucosyltransferase, encoded by Cre17.g721500, Cre06.g257050; evidence: computational
- GDP-α-D-mannose + an α-D-Man-(1→3)-α-D-Man-(1→2)-α-D-Man-(1→2)-α-D-Man-3-O-(Ser/Thr)-[protein] => an α-D-Man-(1→3)-α-D-Man-(1→3)-α-D-Man-(1→2)-α-D-Man-(1→2)-α-D-Man-3-O-(Ser/Thr)-[protein] + GDP + H+ (EC 2.4.1; RXN-19017)
   enzyme: α-D-Man-(1→3)-α-D-Man-(1→2)-α-D-Man-(1→2)-α-D-Man-[protein] α-1,3-mannosyltransferase, encoded by Cre02.g102750; evidence: computational
- maltotetraose + D-glucopyranose <=> maltotriose + maltose (EC 2.4.1.25; AMYLOMALT-RXN)
   enzyme: amylomaltase, encoded by Cre02.g095126; evidence: computational
- UDP-α-D-glucose + a sterol => a sterol 3-β-D-glucoside + UDP + H+ (EC 2.4.1.173; STEROL-GLUCOSYLTRANSFERASE-RXN)
   enzyme: 3β-hydroxy sterol glucosyltransferase, encoded by Cre07.g317650, Cre07.g333450; evidence: computational
- sucrose + a levan => a levan + D-glucopyranose (EC 2.4.1.10; LEVANSUCRASE-RXN)
   enzyme: levansucrase, encoded by Cre10.g444317; evidence: computational
- GDP-β-L-fucose + Man3GlcNAc4-[protein] => an N4-{β-D-GlcNAc-(1→2)-α-D-Man-(1→3)-[β-D-GlcNAc-(1→2)-α-D-Man-(1→6)]-β-D-Man-(1→4)-β-D-GlcNAc-(1→4)-[α-L-Fuc-(1→6)]-β-D-GlcNAc}-N-Asn-[protein] + H+ + GDP (EC 2.4.1.68; 2.4.1.68-RXN)
   enzyme: glycoprotein 6-α-L-fucosyltransferase, encoded by Cre08.g364351, Cre10.g449050, Cre18.g749047; evidence: computational
- UDP-α-D-glucose + decaprenoxanthin => decaprenoxanthin monoglucoside + UDP + H+ (EC 2.4.1; RXN18HP-7)
   enzyme: decaprenoxanthin glucosyltransferase, encoded by Cre16.g678450; evidence: computational
- β-nicotinate D-ribonucleotide + 5,6-dimethylbenzimidazole => H+ + nicotinate + α-ribazole 5'-phosphate (EC 2.4.2.21; DMBPPRIBOSYLTRANS-RXN)
   enzyme: nicotinate D-ribonucleotide:5,6-dimethylbenzimidazole phospho-D-ribosyltransferase, encoded by Cre10.g457100, Cre12.g555500; evidence: computational
- GDP-α-D-mannose + α-D-mannosyl-(1→3)-N-acetyl-α-D-glucosaminyl-diphospho-ditrans,octacis-undecaprenol => α-D-mannosyl-(1→3)-α-D-mannosyl-(1→3)-N-acetyl-α-D-glucosaminyl-diphospho-ditrans,octacis-undecaprenol + GDP + H+ (EC 2.4.1.349; RXN-18772)
   enzyme: mannosyl-N-acetyl-α-D-glucosaminyl-diphospho-ditrans,octacis-undecaprenol 3-α-mannosyltransferase, encoded by Cre02.g118801; evidence: computational
- UDP-β-L-arabinofuranose + a [protein]-trans-4-hydroxy-L-proline => a [protein]-trans-4-(β-L-arabinofuranosyl)oxy-L-proline + UDP + H+ (EC 2.4.2.58; RXN-15011)
   enzyme: hydroxyproline O-arbinofuranose transferase, encoded by Cre12.g520450, Cre01.g032600, Cre16.g690000, Cre09.g389763, Cre12.g531450; evidence: computational
- UDP-α-D-galactose + a lactosylceramide => a globotriosylceramide + H+ + UDP (EC 2.4.1.228; 2.4.1.228-RXN)
   enzyme: lactosylceramide 4-α-galactosyltransferase, encoded by Cre16.g659450, Cre16.g659550, Cre16.g659500; evidence: computational
- a 1,4-α-D-glucan => a glycogen (EC 2.4.1.18; GLYCOGEN-BRANCH-RXN)
   enzyme: 1,4-α-glucan branching enzyme, encoded by Cre06.g270100, Cre06.g289850, Cre10.g444700; evidence: computational
- a long-linear α-D-glucan + α-D-glucopyranose <=> 2 short 1,4-α-D-glucan (EC 2.4.1.25; RXN-1828)
   enzyme: α-1,4-glucanotransferase, encoded by Cre03.g181500, Cre02.g095126; evidence: computational
- a 1,4-α-D-glucan <=> a cyclodextrin (EC 2.4.1.19; 2.4.1.19-RXN)
   enzyme: Cyclomaltodextrin glucanotransferase, encoded by Cre16.g695800, Cre06.g269650, Cre06.g269601, Cre09.g394547; evidence: computational
- a 1-phosphatidyl-1D-myo-inositol + UDP-N-acetyl-α-D-glucosamine => a 6-(N-acetyl-α-D-glucosaminyl)-1-phosphatidyl-1D-myo-inositol + UDP + H+ (EC 2.4.1.198; 2.4.1.198-RXN)
   enzyme: Phosphatidylinositol N-acetylglucosaminyltransferase, encoded by Cre01.g055424, Cre02.g088650, Cre02.g109850, Cre01.g006800; evidence: computational
- a GXGG xylogulcan + 2 UDP-α-D-xylose => an XXXG xylogulcan + 2 UDP + 2 H+ (EC 2.4.2.39; RXN-12415)
   enzyme: xyloglucan 6-xylosyltransferase, encoded by Cre11.g474750; evidence: computational
- GDP-α-D-mannose + an α-D-Man-(1→2)-α-D-Man-(1→2)-α-D-Man-3-O-(Ser/Thr)-[protein] => an α-D-Man-(1→3)-α-D-Man-(1→2)-α-D-Man-(1→2)-α-D-Man-3-O-(Ser/Thr)-[protein] + GDP + H+ (EC 2.4.1; RXN-19016)
   enzyme: α-D-Man-(1→2)-α-D-Man-(1→2)-α-D-Man-[protein] α-1,3-mannosyltransferase, encoded by Cre09.g386734; evidence: computational
- GDP-α-D-mannose + α-D-mannosyl-(1→3)-α-D-mannosyl-(1→3)-N-acetyl-α-D-glucosaminyl-diphospho-ditrans,octacis-undecaprenol => α-D-mannosyl-(1→3)-α-D-mannosyl-(1→3)-α-D-mannosyl-(1→3)-N-acetyl-α-D-glucosaminyl-diphospho-ditrans,octacis-undecaprenol + GDP + H+ (EC 2.4.1.349; RXN-18773)
   enzyme: mannosyl-N-acetyl-α-D-glucosaminyl-diphospho-ditrans,octacis-undecaprenol 3-α-mannosyltransferase, encoded by Cre02.g118801; evidence: computational
- dolichyl diphosphooligosaccharide [in] + a [protein]-L-asparagine [in] <=> a dolichyl diphosphate + a [glycoprotein]-L-asparagine-[oligosaccharide] [in] + H+ [in] (EC 2.4.99.18; RXN-16761)
   enzyme: Dolichyl-diphosphooligosaccharide--protein glycotransferase, encoded by Cre07.g330100, Cre08.g368450, Cre02.g108400, Cre09.g387245, Cre12.g523300, Cre14.g614100; evidence: computational
- an α-limit dextrin <=> a α-limit dextrin with short branches (EC 2.4.1.25; RXN-9023)
   enzyme: 4-α-glucanotransferase, encoded by Cre03.g181500, Cre02.g095126; evidence: computational
- UDP-α-D-galactose + an N-acetyl-β-D-glucosaminyl-R => a type 1 histo-blood group antigen precursor disaccharide + UDP + H+ (EC 2.4.1.86; RXN-18259)
   enzyme: N-acetyl-β-D-glucosaminide β-(1,3)-galactosyltransferase, encoded by Cre12.g513000; evidence: computational
- GDP-β-L-fucose + Man3GlcNAc4-[protein] => a β-D-GlcNAc-(1→2)-α-D-Man-(1→3)-[β-D-GlcNAc-(1→2)-α-D-Man-(1→6)]-[β-D-Xyl-(1→2)]-β-D-Man-(1→4)-β-D-GlcNAc-(1→4)-[α-L-Fuc-(1→3)]-β-D-GlcNAc}-N-Asn-[protein] + H+ + GDP (EC 2.4.1.214; 2.4.1.214-RXN)
   enzyme: glycoprotein 3-α-L-fucosyltransferase, encoded by Cre18.g749697; evidence: computational
- undecaprenyl-diphospho-N-acetylmuramoyl-L-alanyl-γ-D-glutamyl-L-lysyl- D-alanyl-D-alanine + UDP-N-acetyl-α-D-glucosamine => H+ + ditrans,octacis-undecaprenyldiphospho-N-acetyl-(N-acetyl-β-D-glucosaminyl)muramoyl-L-alanyl-γ-D-glutamyl-L-lysyl-D-alanyl-D-alanine + UDP (EC 2.4.1.227; RXN-8976)
   enzyme: UDP-N-acetylglucosamine--N-acetylmuramyl-(pentapeptide) pyrophosphoryl-undecaprenol N-acetylglucosamine transferase, encoded by Cre12.g527950; evidence: computational
- a 1,4-α-D-glucan + phosphate => a 1,4-α-D-glucan + α-D-glucopyranose 1-phosphate (EC 2.4.1.1; RXN0-5184)
   enzyme: maltodextrin phosphorylase, encoded by Cre12.g552200, Cre07.g336950; evidence: computational
- a guanine34 in tRNA + queuine => a queuosine34 in tRNA + guanine (EC 2.4.2.29; QUEUOSINE-TRNA-RIBOSYLTRANSFERASE-RXN)
   enzyme: tRNA-guanine(34) transglycosylase, encoded by Cre10.g451000, Cre12.g558400; evidence: computational
- a 1,4-β-D-glucan + UDP-α-D-xylose => a GXGG xylogulcan + UDP (EC 2.4.2.39; RXN-9461)
   enzyme: xyloglucan 6-xylosyltransferase, encoded by Cre11.g474750; evidence: computational
- a guanine34 in tRNA + preQ1 => a 7-aminomethyl-7-deazaguanosine34 in tRNA + guanine (EC 2.4.2.29; RXN0-1321)
   enzyme: tRNA-guanine transglycosylase, encoded by Cre10.g451000, Cre12.g558400; evidence: computational
- UDP-α-D-glucose + sarcinaxanthin => sarcinaxanthin monoglucoside + UDP + H+ (EC 2.4.1; RXN-19175)
   enzyme: sarcinaxanthin glucosyltransferase, encoded by Cre16.g678450; evidence: computational
- a purine 2'-deoxyribonucleoside + phosphate <=> a purine base + 2-deoxy-α-D-ribose 1-phosphate (EC 2.4.2.1; RXN-14029)
   enzyme: Purine-nucleoside phosphorylase, encoded by Cre08.g363300; evidence: computational
- a purine ribonucleoside + phosphate <=> a purine base + α-D-ribose-1-phosphate (EC 2.4.2.1; PNP-RXN)
   enzyme: purine nucleoside phosphorylase, encoded by Cre08.g363300; evidence: computational
- a non-glucuronated glucosyluronate acceptor + UDP-α-D-glucuronate => a glucuronated glucosyluronate acceptor + UDP + H+ (EC 2.4.1.17; UDP-GLUCURONOSYLTRANSFERASE-RXN)
   enzyme: UDP-glucuronosyltransferase 2B7, encoded by Cre07.g322884, Cre10.g422450, Cre02.g080500, Cre09.g406750; evidence: computational
